Propanoate metabolism in unclassified Bacteroides (metagenomic species pangenome msp_0235)
Subsystem of Gut microbiome atlas model msp_0235, a genome-scale metabolic model of unclassified Bacteroides (metagenomic species pangenome msp_0235). It holds 10 reactions.
The model file names no subsystems; reactions are grouped by the subsystem or pathway that their identifiers have in BiGG, VMH, KEGG or MetaCyc, so a group may be only a fragment of its pathway.

1. Propinol adenylate:CoA ligase (AMP-forming) (rxn00675), EC 6.2.1.1, 6.2.1.17
   CoA + Propionyladenylate -> AMP + Propionyl-CoA  (cytosol)

2. Propanoate:CoA ligase (ADP-forming) (rxn00669), EC 6.2.1.13
   ATP + CoA + Propionate <-> ADP + Phosphate + Propionyl-CoA  (cytosol)

3. acetyl-CoA:phosphate acetyltransferase (rxn00670), EC 2.3.1.8
   Phosphate + H+ + Propionyl-CoA <-> CoA + Propionyl phosphate  (cytosol)

4. ATP:acetate phosphotransferase (rxn00985), EC 2.7.2.1, 2.7.2.15
   ADP + Propionyl phosphate -> ATP + H+ + Propionate  (cytosol)

5. Acetyl-CoA:propanoate CoA-transferase (rxn01056), EC 2.8.3.1
   Propionate + Lactoyl-CoA <-> Propionyl-CoA + L-Lactate  (cytosol)

6. Propanoyl-CoA:(acceptor) 2,3-oxidoreductase (rxn06691), EC 1.3.99.3
   Propionyl-CoA + Electron-transferring flavoprotein <-> Acrylyl-CoA + Reduced electron-transferring flavoprotein  (cytosol)

7. Glycerone-phosphate phospho-lyase (rxn00748), EC 4.2.3.3
   Glycerone-phosphate -> Phosphate + H+ + 2-Oxopropanal  (cytosol)

8. aldose reductase (methylglyoxal) (rxn01832), EC 1.1.1.-
   NADPH + H+ + 2-Oxopropanal -> NADP + Acetol  (cytosol)

9. Propanoate:CoA ligase (AMP-forming) (rxn00986), EC 6.2.1.1, 6.2.1.17
   PPi + Propionyladenylate -> ATP + H+ + Propionate  (cytosol)

10. Acetyl-CoA:formate C-acetyltransferase (rxn04794), EC 2.3.1.54
   CoA + 2-Oxobutyrate -> Formate + Propionyl-CoA  (cytosol)